MapMan bin: Coenzyme metabolism > tetrapyrrol biosynthesis > 5-aminolevulinic acid formation > glutamyl-tRNA reductase regulation > regulatory factor (FLU)
Species: Allium sativum
Database: MapMan bin assignment (PLAZA 5.0)
Identifier: 7.12.1.3.1
Parent bin: Coenzyme metabolism > tetrapyrrol biosynthesis > 5-aminolevulinic acid formation > glutamyl-tRNA reductase regulation

Genes assigned to this bin (7):
Asa4G00901 Asa1G01827 Asa4G04465 Asa6G06384 Asa5G03502 Asa2G06819 Asa2G05930
